MapMan bin: Protein biosynthesis > organelle machinery > mitochondrial ribosome > mitochondrial ribosome-associated proteins > regulatory protein (PNM1)
Species: Chenopodium quinoa
Database: MapMan bin assignment (PLAZA 5.0)
Identifier: 17.7.1.3.1
Parent bin: Protein biosynthesis > organelle machinery > mitochondrial ribosome > mitochondrial ribosome-associated proteins

Genes assigned to this bin (2):
- AUR62033752
- LOC110702975 (pentatricopeptide repeat-containing protein PNM1, mitochondrial-like)
